DNA replication - Alexandromys fortis (reed vole)
KEGG pathway mfot03030
Organism: Alexandromys fortis (reed vole) (Eukaryotes > Animals > Mammals > Rodents)
The steps and any description are KEGG's general ones. This genome's genes are matched to them by orthology.
Class: Genetic Information Processing > Replication and repair

[Genes]
Mcm5 (126489137): DNA replication licensing factor MCM5 [K02209; EC 5.6.2.3]
Mcm7 (126492990): DNA replication licensing factor MCM7 isoform X1 [K02210; EC 5.6.2.3]
Mcm4 (126490306): DNA replication licensing factor MCM4 isoform X1 [K02212; EC 5.6.2.3]
Pola1 (126491067): DNA polymerase alpha catalytic subunit isoform X1 [K02320; EC 2.7.7.7]
Pola2 (126498825): DNA polymerase alpha subunit B [K02321]
Pole (126511663): DNA polymerase epsilon catalytic subunit A isoform X1 [K02324; EC 2.7.7.7]
Pole2 (126508424): DNA polymerase epsilon subunit 2 isoform X1 [K02325; EC 2.7.7.7]
Pole3 (126493907): DNA polymerase epsilon subunit 3 [K02326; EC 2.7.7.7]
Pold1 (126488085): DNA polymerase delta catalytic subunit [K02327; EC 2.7.7.7]
Pold2 (126500800): DNA polymerase delta subunit 2 [K02328]
Mcm2 (126515633): LOW QUALITY PROTEIN: DNA replication licensing factor MCM2 [K02540; EC 5.6.2.3]
Mcm3 (126489691): DNA replication licensing factor MCM3 [K02541; EC 5.6.2.3]
Mcm6 (126504988): DNA replication licensing factor MCM6 [K02542; EC 5.6.2.3]
Prim1 (126492082): DNA primase small subunit [K02684; EC 2.7.7.102]
Prim2 (126497003): DNA primase large subunit [K02685]
Ssbp1 (126505280): single-strand DNA-binding protein [K03111]
Rnaseh1 (126490762): ribonuclease H1 isoform X1 [K03469; EC 3.1.26.4]
Pold3 (126508914): DNA polymerase delta subunit 3 [K03504]
Pold4 (126498521): DNA polymerase delta subunit 4 [K03505]
Pole4 (126515369): DNA polymerase epsilon subunit 4 [K03506; EC 2.7.7.7]
Fen1 (126498705): flap endonuclease-1 [K04799; EC 3.1.-.-]
Pcna (126496620): proliferating cell nuclear antigen [K04802]
Rpa1 (126492376): replication protein A 70 kDa DNA-binding subunit [K07466]
Rpa2 (126506727): replication factor A2 [K10739]
Rpa3 (126513756): replication factor A3 [K10740]
Dna2 (126502567): DNA replication ATP-dependent helicase/nuclease DNA2 [K10742; EC 5.6.2.3, 3.1.-.-]
Rnaseh2a (126487724): ribonuclease H2 subunit A [K10743; EC 3.1.26.4]
Rnaseh2b (126507631): ribonuclease H2 subunit B [K10744]
Rnaseh2c (126498712): ribonuclease H2 subunit C [K10745]
Lig1 (126494648): LOW QUALITY PROTEIN: DNA ligase 1 [K10747; EC 6.5.1.1, 6.5.1.6, 6.5.1.7]
Rfc1 (126506409): replication factor C subunit 1 [K10754]
